L-phenylalanine biosynthesis in Paramaledivibacter caminithermalis DSM 15212

Class: Amino-acid biosynthesis. Proteins placed by automatic annotation (unreviewed entries).

Sub-pathway: phenylpyruvate from prephenate
Step 1 of 1: prephenate dehydratase (EC 4.2.1.51); chorismate mutase (EC 5.4.99.5). Genes: SAMN02745912_02196 (A0A1M6PL82)
  prephenate + H(+) = 3-phenylpyruvate + CO2 + H2O [RHEA:21648]
  chorismate = prephenate [RHEA:13897]
